Generation of precursor metabolites and energy

Organism: Coffea canephora
Source: Plant Reactome R-CCN-2961031; GO: generation of precursor metabolites and energy (GO:0006091)

Inferred computationally, by protein orthology, from the curated rice pathway; names of forms and residue numbers follow that pathway's proteins.

Parent pathway: Metabolism and regulation
Sub-pathways:
- Mitochondrial pyruvate metabolism
- TCA cycle (plant)

Members (sub-pathways included) (16): GSCOC_T00005020001, GSCOC_T00012967001, GSCOC_T00015836001, GSCOC_T00016251001, GSCOC_T00021323001, GSCOC_T00023702001, GSCOC_T00024331001, GSCOC_T00025005001, GSCOC_T00025624001, GSCOC_T00027245001, GSCOC_T00027985001, GSCOC_T00028711001, GSCOC_T00029823001, GSCOC_T00037240001, GSCOC_T00040784001, GSCOC_T00041019001